Homologous recombination - Methylibium sp. Pch-M
KEGG pathway metp03440
Organism: Methylibium sp. Pch-M (Prokaryotes > Bacteria > Betaproteobacteria > Methylibium)
Genes are placed on KEGG's reference pathway by orthology. The organism may not use every step.
Only part of this genome's gene assignments is listed here.
Class: Genetic Information Processing > Replication and repair

## Genes
- pnp (C1M51_01225): polyribonucleotide nucleotidyltransferase [K00962; EC 2.7.7.8]
- C1M51_11555: crossover junction endodeoxyribonuclease RuvC [K01159; EC 3.1.21.10]
- C1M51_00560: replicative DNA helicase [K02314; EC 5.6.2.3]
- C1M51_02870: hypothetical protein [K02314; EC 5.6.2.3]
- C1M51_16030: DNA primase [K02316; EC 2.7.7.101]
- C1M51_02415: DNA polymerase I [K02335; EC 2.7.7.7]
- C1M51_16395: DNA polymerase III subunit alpha [K02337; EC 2.7.7.7]
- C1M51_08970: DNA polymerase III subunit beta [K02338; EC 2.7.7.7]
- C1M51_17930: DNA polymerase III subunit chi [K02339; EC 2.7.7.7]
- C1M51_10265: DNA polymerase III subunit delta [K02340; EC 2.7.7.7]
- holB (C1M51_18330): DNA polymerase III subunit delta' [K02341; EC 2.7.7.7]
- C1M51_06565: DNA polymerase III subunit epsilon [K02342; EC 2.7.7.7]
- C1M51_09450: DNA polymerase III subunit epsilon [K02342; EC 2.7.7.7]
- C1M51_16370: DNA polymerase III subunit epsilon [K02342; EC 2.7.7.7]
- dnaX (C1M51_16250): DNA polymerase III subunit gamma/tau [K02343; EC 2.7.7.7]
- priB (C1M51_00575): primosomal replication protein N [K02686]
- C1M51_10510: DNA topoisomerase III [K03169; EC 5.6.2.1]
- C1M51_10855: Holliday junction branch migration DNA helicase RuvB [K03551; EC 5.6.2.4]
- recA (C1M51_09570): recombination protein RecA [K03553]
- recO (C1M51_12390): DNA repair protein RecO (recombination protein O) [K03584]
- recN (C1M51_06505): DNA repair protein RecN (Recombination protein N) [K03631]
- recQ (C1M51_09730): DNA helicase RecQ [K03654; EC 5.6.2.4]
- C1M51_08570: ATP-dependent DNA helicase RecG [K03655; EC 5.6.2.4]
- C1M51_02445: DNA helicase II [K03657; EC 5.6.2.4]
- priA (C1M51_09845): primosomal protein N' [K04066; EC 5.6.2.4]
- recJ (C1M51_03290): single-stranded-DNA-specific exonuclease [K07462; EC 3.1.-.-]
- C1M51_01845: DNA helicase UvrD [K16898; EC 5.6.2.4, 3.1.-.-]
- C1M51_01850: exonuclease [K16899; EC 5.6.2.4, 3.1.-.-]
